augustus_masked-scaffold11815-abinit-gene-0.0 targets (part 3 of 3)
Castanea mollissima, PlantRegMap

Genes with the motif in their promoter, continued:
g52753, g73176, maker-scaffold01666-snap-gene-0.26, maker-scaffold13136-augustus-gene-0.5, g18869, maker-scaffold20749-augustus-gene-0.1, g41178, maker-scaffold00120-snap-gene-0.25, g53767, g3059, g68125, maker-scaffold11169-augustus-gene-0.2, g63053, g45350, g61511, g77106, g11411, g44856, g8561, snap_masked-scaffold10029-abinit-gene-0.10, g18279, augustus_masked-scaffold03644-abinit-gene-0.3, g28092, maker-scaffold01517-snap-gene-0.28, augustus_masked-scaffold02562-abinit-gene-0.5,
g62181, maker-scaffold36730-augustus-gene-0.3, g17711, g76005, maker-scaffold34427-snap-gene-0.6, g67803, maker-scaffold10973-snap-gene-0.10, g22377, g47024, maker-scaffold06979-snap-gene-0.16, g51152, maker-scaffold05971-augustus-gene-0.9, g38585, maker-scaffold03853-snap-gene-0.27, maker-scaffold03791-snap-gene-0.10, snap_masked-scaffold02634-abinit-gene-0.17, maker-scaffold03538-augustus-gene-0.16, g35335, g30876, maker-scaffold16568-augustus-gene-0.2, g63746, augustus_masked-scaffold03633-abinit-gene-0.4, g1453, maker-scaffold06172-snap-gene-0.18, g39433,
g33685, g19228, maker-scaffold05738-augustus-gene-0.11, g69417, g51030, g73442, g39901, g40327, maker-scaffold01154-snap-gene-0.40, g47642, g2175, g38685, g62852, g557, g68409, g10763, snap_masked-scaffold04633-abinit-gene-0.17, g69729, g35148, g16711, augustus_masked-scaffold08857-abinit-gene-0.6, g1378, g23275, snap_masked-scaffold00985-abinit-gene-0.20, maker-scaffold03293-augustus-gene-0.20,
g49576, maker-scaffold00637-augustus-gene-0.44, g4854, maker-scaffold00287-snap-gene-1.31, augustus_masked-scaffold02902-abinit-gene-0.9, maker-scaffold01268-snap-gene-0.36, maker-scaffold00160-augustus-gene-0.46, g22073, augustus_masked-scaffold06441-abinit-gene-0.0, maker-scaffold13576-augustus-gene-0.9, maker-scaffold00155-augustus-gene-1.19, g58114, g2257, snap_masked-scaffold05000-abinit-gene-0.9, g33109, g39545, g54063, g2496, g20245, g52569, maker-scaffold00517-snap-gene-0.36, g19104, maker-scaffold00337-augustus-gene-0.39, g31133, maker-scaffold09429-augustus-gene-0.7,
maker-scaffold00727-snap-gene-0.48, augustus_masked-scaffold19839-abinit-gene-0.1, g54894, augustus_masked-scaffold01554-abinit-gene-0.31, maker-scaffold03065-augustus-gene-0.18, g106, g6032, maker-scaffold00012-snap-gene-2.40, maker-scaffold01324-augustus-gene-0.44, g21431, g45254, g33600, maker-scaffold03114-snap-gene-0.15, snap_masked-scaffold00895-abinit-gene-0.19, maker-scaffold00365-snap-gene-1.17, g43286, maker-scaffold00770-augustus-gene-0.40, maker-scaffold01680-snap-gene-0.33, g47262, maker-scaffold01165-snap-gene-0.34, g10110, maker-scaffold09160-snap-gene-0.9, g46510, g16869, augustus_masked-scaffold00084-abinit-gene-1.17,
g30579, g20849, g10402, maker-scaffold00074-snap-gene-1.42, g73737, snap_masked-scaffold03304-abinit-gene-0.20, g24785, g46356, g13289, maker-scaffold04324-snap-gene-0.13, g53694, g49128, g56461, g4710, g39566, maker-scaffold31981-augustus-gene-0.3, g39058, g19290, g5540, g15035, maker-scaffold09100-augustus-gene-0.7, maker-scaffold05469-augustus-gene-0.6, g4087, g27552, g1781,
augustus_masked-scaffold04080-abinit-gene-0.5, g47390, g28157, g49506, g15521, g37114, maker-scaffold12160-augustus-gene-0.5, g69346, g59540, g68289, g79230, g17890, maker-scaffold12226-augustus-gene-0.8, maker-scaffold00103-augustus-gene-1.28, g6456, g46367, maker-scaffold02060-snap-gene-0.43, maker-scaffold02027-augustus-gene-0.35, g10765, maker-scaffold09067-augustus-gene-0.3, augustus_masked-scaffold03365-abinit-gene-0.4, g29054, maker-scaffold03316-augustus-gene-0.16, maker-scaffold00167-augustus-gene-1.24, g32137,
snap_masked-scaffold01447-abinit-gene-0.18, g66437, augustus_masked-scaffold00182-abinit-gene-1.2, g51553, snap_masked-scaffold10471-abinit-gene-0.5, g54899, g37650, g45905, maker-scaffold19425-snap-gene-0.4, snap_masked-scaffold03075-abinit-gene-0.11, g2029, g67973, g34238, g36009, augustus_masked-scaffold12540-abinit-gene-0.1, g61615, g44467, maker-scaffold01093-snap-gene-0.32, g46985, g64821, g68398, g47948, g1578, g71888, snap_masked-scaffold24325-abinit-gene-0.1,
g29331, g6894, g61004, g40303, g6547, g18888, g61732, g34177, maker-scaffold22924-snap-gene-0.3, augustus_masked-scaffold00326-abinit-gene-1.3, g40390, snap_masked-scaffold03771-abinit-gene-0.12, augustus_masked-scaffold04856-abinit-gene-0.1, g59204, g9366, maker-scaffold14234-snap-gene-0.6, g46476, g5294, g18226, g34137, augustus_masked-scaffold07278-abinit-gene-0.2, g59336, g47592, g3972, maker-scaffold05746-augustus-gene-0.9,
g75972, g27751, maker-scaffold06028-augustus-gene-0.5, snap_masked-scaffold00843-abinit-gene-0.34, g65591, g7761, g18754, g66220, g18100, augustus_masked-scaffold06912-abinit-gene-0.1, g57442, g79460, g35777, augustus_masked-scaffold06813-abinit-gene-0.3, g43147, g69367, g18694, g15443, snap_masked-scaffold07101-abinit-gene-0.10, g17703, g32805, maker-scaffold04900-augustus-gene-0.34, g9342, augustus_masked-scaffold08926-abinit-gene-0.4, g29854,
g28480, maker-scaffold00944-augustus-gene-0.26, maker-scaffold00514-augustus-gene-1.12, g8964, g52937, g26564, g62220, augustus_masked-scaffold10267-abinit-gene-0.1, g76758, g43946, augustus_masked-scaffold00780-abinit-gene-0.4, g61391, g27216, maker-scaffold14456-augustus-gene-0.2, g30202, g29469, augustus_masked-scaffold23500-abinit-gene-0.0, maker-scaffold06282-snap-gene-0.11, augustus_masked-scaffold39391-abinit-gene-0.1, g8965, g51413, g10358, g74554, g48219, maker-scaffold00418-snap-gene-0.54,
g44068, maker-scaffold02616-snap-gene-0.26, maker-scaffold01727-augustus-gene-0.36, g50391, g56918, g2733, g21208, maker-scaffold00270-augustus-gene-0.26, maker-scaffold00096-augustus-gene-1.43, maker-scaffold04133-augustus-gene-0.14, maker-scaffold01088-augustus-gene-0.26, g51898, g61, augustus_masked-scaffold11482-abinit-gene-0.2, g51130, maker-scaffold19540-snap-gene-0.6, g16126, maker-scaffold19609-augustus-gene-0.4, g48566, g39820, g72757, augustus_masked-scaffold05607-abinit-gene-0.0, maker-scaffold06629-snap-gene-0.9, g33291, g66527,
maker-scaffold03930-augustus-gene-0.14, maker-scaffold04134-snap-gene-0.15, snap_masked-scaffold18561-abinit-gene-0.1, g79736, g18313, g39614, g36486, g6142, g31174, maker-scaffold01172-snap-gene-0.41, snap_masked-scaffold00282-abinit-gene-0.30, g8922, g59537, g6653, g5201, g3477, g12907, g18786, g57165, maker-scaffold09256-snap-gene-0.13, maker-scaffold05611-augustus-gene-0.15, g22589, maker-scaffold04954-snap-gene-0.17, g22257, maker-scaffold11796-augustus-gene-0.9,
g59839, g19253, g20016, g57630, snap_masked-scaffold31966-abinit-gene-0.6, snap_masked-scaffold00900-abinit-gene-0.29, g36023, g34964, g24351, g55569, g33431, g15109, maker-scaffold09049-snap-gene-0.15, g71178, maker-scaffold02753-snap-gene-0.27, g3583, augustus_masked-scaffold03163-abinit-gene-0.1, g10790, maker-scaffold01210-snap-gene-0.43, g26114, g29797, g17494, maker-scaffold00142-snap-gene-0.21, maker-scaffold13925-snap-gene-0.7, g38239,
augustus_masked-scaffold00834-abinit-gene-0.10, g16250, g18312, g57076, maker-scaffold02189-snap-gene-0.37, g62202, g31116, g74397, g29323, g15304, snap_masked-scaffold11763-abinit-gene-0.6, g78840, g2973, augustus_masked-scaffold00296-abinit-gene-0.2, snap_masked-scaffold00167-abinit-gene-0.40, maker-scaffold09187-snap-gene-0.19, snap_masked-scaffold00470-abinit-gene-0.45, maker-scaffold01201-snap-gene-0.30, g29363, maker-scaffold02162-snap-gene-0.26, g926, g48569, augustus_masked-scaffold01968-abinit-gene-0.4, g59458, maker-scaffold12944-augustus-gene-0.4,
g31182, maker-scaffold03406-snap-gene-0.32, maker-scaffold09050-snap-gene-0.4, g40335, g14802, g13744, g22562, g761, snap_masked-scaffold03740-abinit-gene-0.10, g1671, g30274, g17185, maker-scaffold00019-snap-gene-2.16, maker-scaffold07216-augustus-gene-0.9, maker-scaffold07408-augustus-gene-0.7, augustus_masked-scaffold02614-abinit-gene-0.3, g64291, maker-scaffold05282-augustus-gene-0.18, augustus_masked-scaffold03679-abinit-gene-0.5, g27141, g43465, maker-scaffold06130-augustus-gene-0.11, augustus_masked-scaffold03880-abinit-gene-0.10, g32573, g46782,
snap_masked-scaffold01008-abinit-gene-0.39, g4310, augustus_masked-scaffold11281-abinit-gene-0.3, g66978, maker-scaffold16412-snap-gene-0.9, augustus_masked-scaffold22207-abinit-gene-0.2, g69783, g4237, g48787, maker-scaffold09912-augustus-gene-0.6, g22998, g68030, g9978, g14341, g59236, g48849, g9401, g53522, g63486, g44451, maker-scaffold10775-snap-gene-0.11, g62006, maker-scaffold00418-snap-gene-0.53, g10845, maker-scaffold08960-augustus-gene-0.6,
g35964, g18341, g1296, maker-scaffold09092-augustus-gene-0.2, maker-scaffold18736-snap-gene-0.5, maker-scaffold00199-snap-gene-0.30, g36197, snap_masked-scaffold39397-abinit-gene-0.2, g10678, g2229, maker-scaffold00847-augustus-gene-0.37, g74380, g12404, g3349, g71779, maker-scaffold03464-augustus-gene-0.23, g65875, g73718, maker-scaffold01252-snap-gene-0.48, g68715, g39446, g31788, g11049, maker-scaffold09983-snap-gene-0.14, g46662,
maker-scaffold25948-snap-gene-0.4, augustus_masked-scaffold11639-abinit-gene-0.0, g73863, maker-scaffold02005-snap-gene-0.27, snap_masked-scaffold20510-abinit-gene-0.5, g29569, maker-scaffold00031-augustus-gene-1.41, g2379, g33190, maker-scaffold08911-snap-gene-0.12, augustus_masked-scaffold01208-abinit-gene-0.9, g78583, maker-scaffold03291-augustus-gene-0.16, maker-scaffold01145-augustus-gene-0.28, g18700, g30178, augustus_masked-scaffold02054-abinit-gene-0.10, g32847, g72150, augustus_masked-scaffold15637-abinit-gene-0.0, g52653, g62918, maker-scaffold09839-augustus-gene-0.7, g55500, maker-scaffold03181-snap-gene-0.24,
g55820, g17309, g65445, maker-scaffold05058-snap-gene-0.20, g61499, maker-scaffold00082-snap-gene-0.37, g7672, g39909, g46549, maker-scaffold04504-augustus-gene-0.13, g3891, maker-scaffold01338-snap-gene-0.40, g50613, maker-scaffold07541-snap-gene-0.18, g23516, g14552, g45993, g9166, g22513, g22299, snap_masked-scaffold07608-abinit-gene-0.3, g34904, g69892, g6300, maker-scaffold00032-snap-gene-2.14,
g63060, g33757, g54561, maker-scaffold00258-snap-gene-0.47, maker-scaffold05399-augustus-gene-0.9, augustus_masked-scaffold20561-abinit-gene-0.1, g30551, g44188, g53529, snap_masked-scaffold08926-abinit-gene-0.8, g8596, maker-scaffold00741-snap-gene-0.41, g12123, maker-scaffold10062-snap-gene-0.11, maker-scaffold04163-augustus-gene-0.24, g46408, g4893, g43281, maker-scaffold00018-augustus-gene-0.30, g29112, augustus_masked-scaffold00498-abinit-gene-0.4, g70756, g4713, g26414, g3294,
g8892, g37029, augustus_masked-scaffold00271-abinit-gene-1.3, g7102, g16870, augustus_masked-scaffold10014-abinit-gene-0.0, g72398, maker-scaffold04990-snap-gene-0.16, g55325, g22045, augustus_masked-scaffold00535-abinit-gene-0.4, g56564, g22825, g75034, g16135, g64253, g37605, g59961, maker-scaffold19327-snap-gene-0.7, maker-scaffold12939-snap-gene-0.8, g8907, g23729, augustus_masked-scaffold10106-abinit-gene-0.0, augustus_masked-scaffold09661-abinit-gene-0.1, g8586,
g18227, g185, maker-scaffold00494-augustus-gene-0.37, g54993, g49178, g4368, g28304, g51351, g6994, g21756, g32005, maker-scaffold00137-augustus-gene-1.25, g58279, maker-scaffold10841-snap-gene-0.5, g8126, g56016, maker-scaffold00232-augustus-gene-0.39, augustus_masked-scaffold29608-abinit-gene-0.0, g23921, g4127, g41585, g44378, augustus_masked-scaffold00227-abinit-gene-1.3, g30781, maker-scaffold07946-augustus-gene-0.14,
g66251, augustus_masked-scaffold04061-abinit-gene-0.1, maker-scaffold02927-augustus-gene-0.15, g40397, g50715, maker-scaffold14834-augustus-gene-0.7, g7359, maker-scaffold05196-snap-gene-0.7, g46342, g10500, g6941, g58387, maker-scaffold01466-snap-gene-0.33, g45320, g11203, g11953, maker-scaffold09914-snap-gene-0.6, augustus_masked-scaffold01213-abinit-gene-0.0, augustus_masked-scaffold29634-abinit-gene-0.0, snap_masked-scaffold00622-abinit-gene-0.48, g36470, g34271, augustus_masked-scaffold02574-abinit-gene-0.5, g18755, g7814,
g23978, maker-scaffold09910-snap-gene-0.13, g2802, maker-scaffold01873-snap-gene-0.22, augustus_masked-scaffold10968-abinit-gene-0.1, g8175, g19617, g1206, g12481, g2165, g57497, augustus_masked-scaffold31648-abinit-gene-0.1, g64103, g73582, maker-scaffold00288-augustus-gene-1.9, augustus_masked-scaffold00005-abinit-gene-1.9, augustus_masked-scaffold10737-abinit-gene-0.1, g36250, g14465, maker-scaffold07788-snap-gene-0.9, maker-scaffold07005-augustus-gene-0.15, g2855, maker-scaffold02930-snap-gene-0.13, augustus_masked-scaffold02190-abinit-gene-0.1, g32447,
maker-scaffold06036-augustus-gene-0.10, augustus_masked-scaffold07510-abinit-gene-0.0, g48527, augustus_masked-scaffold01738-abinit-gene-0.5, g57566, g43133, g43221, maker-scaffold20328-augustus-gene-0.6, g76830, g53558, augustus_masked-scaffold05958-abinit-gene-0.2, snap_masked-scaffold08032-abinit-gene-0.4, augustus_masked-scaffold12261-abinit-gene-0.0, maker-scaffold00592-augustus-gene-1.9, g6197, augustus_masked-scaffold33456-abinit-gene-0.0, g67537, g23794, g11915, g36330, maker-scaffold07227-snap-gene-0.23, g2862, g47017, g18723, maker-scaffold00351-snap-gene-1.21,
g71114, g32480, g29520, g15055, snap_masked-scaffold00001-abinit-gene-3.37, maker-scaffold01681-augustus-gene-0.18, g2395, maker-scaffold00258-augustus-gene-1.14, g1092, g35006, g30049, g26276, g58856, g21730, maker-scaffold05897-snap-gene-0.14, maker-scaffold06684-augustus-gene-0.15, maker-scaffold05799-augustus-gene-0.22, g69224, g72443, g79524, maker-scaffold07593-snap-gene-0.15, g43975, maker-scaffold01981-augustus-gene-0.26, g11070, maker-scaffold05395-augustus-gene-0.18,
g41179, maker-scaffold04676-augustus-gene-0.13, g21897, g53638, g42134, g781, g55640, augustus_masked-scaffold00676-abinit-gene-0.7, g52220, augustus_masked-scaffold01494-abinit-gene-0.11, augustus_masked-scaffold12564-abinit-gene-0.2, g21632, maker-scaffold07491-augustus-gene-0.9, g50036, maker-scaffold00748-snap-gene-0.41, g61596, g53993, snap_masked-scaffold02649-abinit-gene-0.8, g27137, g21720, g45579, g9742, g29553, g54054, g23718,
g75288, g12760, augustus_masked-scaffold05591-abinit-gene-0.5, g66920, maker-scaffold15525-augustus-gene-0.5, augustus_masked-scaffold06448-abinit-gene-0.1, g77140, g50655, g43184, g32393, g47018, snap_masked-scaffold31444-abinit-gene-0.4, g29378, g23073, g40686, maker-scaffold01129-augustus-gene-0.37, maker-scaffold00759-snap-gene-0.60, snap_masked-scaffold16285-abinit-gene-0.2, g28035, g56641, maker-scaffold11263-augustus-gene-0.3, maker-scaffold02216-augustus-gene-0.18, g51968, g35819, g7169,
g48516, snap_masked-scaffold41034-abinit-gene-0.3, g37277, maker-scaffold23053-snap-gene-0.3, g5094, snap_masked-scaffold06649-abinit-gene-0.3, maker-scaffold00962-augustus-gene-0.37, g41553, g8811, g30693, maker-scaffold01815-augustus-gene-0.26, g50113, maker-scaffold00209-snap-gene-1.34, g55618, g54690, g18475, g26588, g57322, g42865, g44007, g61647, g66988, g71045, augustus_masked-scaffold11661-abinit-gene-0.0, augustus_masked-scaffold10359-abinit-gene-0.2,
maker-scaffold01717-augustus-gene-0.29, maker-scaffold00456-snap-gene-0.35, g7165, g41444, g42740, g19497, g77199, maker-scaffold04232-snap-gene-0.21, maker-scaffold01704-snap-gene-0.28, g33192, g74454, g53423, augustus_masked-scaffold01905-abinit-gene-0.0, maker-scaffold00608-augustus-gene-0.31, g14630, g49553, g32504, augustus_masked-scaffold00403-abinit-gene-1.0, snap_masked-scaffold08636-abinit-gene-0.4, g56919, maker-scaffold06318-snap-gene-0.15, augustus_masked-scaffold00355-abinit-gene-0.3, g32944, augustus_masked-scaffold02847-abinit-gene-0.5, snap_masked-scaffold09775-abinit-gene-0.6,
maker-scaffold02093-augustus-gene-0.38, g66709, g77087, g9520, augustus_masked-scaffold10206-abinit-gene-0.2, g32765, g46279, maker-scaffold06764-augustus-gene-0.12, g2068, maker-scaffold04346-augustus-gene-0.32, maker-scaffold02204-snap-gene-0.35, g10817, g26, g25401, g13564, g38867, g34493, g60934, g28262, g22129, g52453, augustus_masked-scaffold07128-abinit-gene-0.2, g78093, g55962, snap_masked-scaffold02555-abinit-gene-0.12,
g41149, augustus_masked-scaffold03140-abinit-gene-0.2, maker-scaffold00551-augustus-gene-0.41, g41296, maker-scaffold03044-snap-gene-0.23, g13064, g9459, g60608, g50645, maker-scaffold08611-augustus-gene-0.7, maker-scaffold17656-snap-gene-0.6, g67169, maker-scaffold07451-augustus-gene-0.8, augustus_masked-scaffold01690-abinit-gene-0.5, g46157, augustus_masked-scaffold07411-abinit-gene-0.1, g78343, g66580, g59378, g8552, snap_masked-scaffold35232-abinit-gene-0.6, g76710, maker-scaffold18402-augustus-gene-0.7, maker-scaffold23715-augustus-gene-0.2, g73424,
g40102, g9550, maker-scaffold00936-augustus-gene-0.37, augustus_masked-scaffold06442-abinit-gene-0.1, augustus_masked-scaffold20912-abinit-gene-0.1, g30895, g23513, g20948, g28897, g24066, g10787, augustus_masked-scaffold03484-abinit-gene-0.13, maker-scaffold02467-snap-gene-0.21, maker-scaffold04465-augustus-gene-0.27, maker-scaffold12993-snap-gene-0.9, augustus_masked-scaffold08524-abinit-gene-0.0, g28236, g52344, g72889, g44254, g51525, maker-scaffold00160-snap-gene-1.17, maker-scaffold02123-augustus-gene-0.28, snap_masked-scaffold00478-abinit-gene-1.11, g39758,
maker-scaffold04709-augustus-gene-0.21, g52923, maker-scaffold00587-snap-gene-0.44, g41731, g51539, snap_masked-scaffold05007-abinit-gene-0.10, g79467, g60659, maker-scaffold02342-snap-gene-0.23, g17950, maker-scaffold07864-snap-gene-0.22, augustus_masked-scaffold06968-abinit-gene-0.5, maker-scaffold02848-snap-gene-0.15, g3917, g33923, maker-scaffold00950-snap-gene-0.37, g5004, maker-scaffold01328-snap-gene-0.25, augustus_masked-scaffold20166-abinit-gene-0.0, g34984, g68091, g41387, g35687, maker-scaffold02668-snap-gene-0.26, maker-scaffold00245-snap-gene-0.28,
maker-scaffold04694-snap-gene-0.21, g41848, g60215, g13889, augustus_masked-scaffold01515-abinit-gene-0.11, g2974, g32843, g23450, g36794, g52863, g32372, g9461, augustus_masked-scaffold06782-abinit-gene-0.0, maker-scaffold04520-snap-gene-0.19, g72268, maker-scaffold01209-augustus-gene-0.36, g78839, maker-scaffold02842-augustus-gene-0.17, maker-scaffold26486-augustus-gene-0.6, g53449, g6392, maker-scaffold01071-augustus-gene-0.31, g68460, snap_masked-scaffold14441-abinit-gene-0.4, g54136,
g27497, augustus_masked-scaffold06877-abinit-gene-0.1, g27648, g54930, g42761, maker-scaffold14362-snap-gene-0.4, g14765, g9688, g6026, g33027, g18621, g27689, g46253, g22630, g26464, g25706, g47056, maker-scaffold01366-augustus-gene-0.25, g75429, maker-scaffold00707-snap-gene-0.43, g72876, g73583, snap_masked-scaffold03350-abinit-gene-0.17, g39523, g16735,
g77967, g15965, maker-scaffold00060-snap-gene-0.39, g25512, g59184, g45867, augustus_masked-scaffold17672-abinit-gene-0.0, maker-scaffold01862-augustus-gene-0.30, maker-scaffold06064-snap-gene-0.15, g68735, snap_masked-scaffold28723-abinit-gene-0.1, g10487, g65576, g49990, g1065, augustus_masked-scaffold15255-abinit-gene-0.0, g37960, g5278, g48438, g43245, maker-scaffold08054-snap-gene-0.9, g18753, g51777, g16048, g43853,
maker-scaffold00480-snap-gene-0.38, maker-scaffold02582-snap-gene-0.33, g7035, g2745, g10266, g876, augustus_masked-scaffold30658-abinit-gene-0.0, g36469, maker-scaffold09824-snap-gene-0.5, g12691, g40713, maker-scaffold00036-augustus-gene-1.33, maker-scaffold01251-augustus-gene-0.35, maker-scaffold02661-snap-gene-0.22, g37794, g63716, g55168, g51043, g16149, g53542, g37503, g16441, g5602, g30035, maker-scaffold31412-augustus-gene-0.2,
g14467, g62780, g5189, g60094, maker-scaffold02023-augustus-gene-0.31, g60672, augustus_masked-scaffold02533-abinit-gene-0.7, g10638, g54411, g17721, augustus_masked-scaffold05840-abinit-gene-0.4, g5443, maker-scaffold14783-augustus-gene-0.3, g49692, maker-scaffold14067-snap-gene-0.7, g4421, g12773, maker-scaffold02303-augustus-gene-0.24, g13054, maker-scaffold15102-snap-gene-0.6, g36517, g55490, maker-scaffold21108-snap-gene-0.5, maker-scaffold14467-augustus-gene-0.5, g67501,
g43609, g57929, maker-scaffold04045-snap-gene-0.28, g2327, g46609, g11329, augustus_masked-scaffold04946-abinit-gene-0.5, g29853, g26043, snap_masked-scaffold25243-abinit-gene-0.2, g67558, g75001, maker-scaffold01165-augustus-gene-0.31, g17501, g8675, snap_masked-scaffold01671-abinit-gene-0.12, g25846, augustus_masked-scaffold06270-abinit-gene-0.2, g21274, g21552, maker-scaffold04153-snap-gene-0.15, g47346, g9096, g32024, g566,
augustus_masked-scaffold38173-abinit-gene-0.0, g55639, g15145, maker-scaffold03754-snap-gene-0.21, g1811, augustus_masked-scaffold04510-abinit-gene-0.5, g19889, g1497, augustus_masked-scaffold07818-abinit-gene-0.0, g28407, g43159, g61373, maker-scaffold14720-snap-gene-0.9, maker-scaffold00244-augustus-gene-0.35, g911, g11766, g66727, g67866, g22999, g51808, augustus_masked-scaffold01550-abinit-gene-0.4, g45829, g69526, maker-scaffold03724-augustus-gene-0.22, g7039,
maker-scaffold09704-augustus-gene-0.6, g24242, g15621, g17990, g38055, g9098, g46346, g54264, g6414, augustus_masked-scaffold09237-abinit-gene-0.1, g19676, augustus_masked-scaffold02329-abinit-gene-0.0, g32275, g11638, g55566, g61293, g67580, maker-scaffold02011-augustus-gene-0.29, g43332, g58821, g37911, g38590, g56692, maker-scaffold23975-augustus-gene-0.2, g38400,
g52910, g70959, maker-scaffold28358-augustus-gene-0.0, g5603, g64181, g77816, maker-scaffold01808-snap-gene-0.30, g17867, maker-scaffold00632-augustus-gene-0.49, g27401, g62441, g20039, augustus_masked-scaffold02240-abinit-gene-0.2, g6021, g41223, g37395, g7673, maker-scaffold00059-augustus-gene-1.44, g69007, g55522, g13983, maker-scaffold00504-augustus-gene-0.20, maker-scaffold04673-snap-gene-0.16, g31466, g75901,
g57691, maker-scaffold00333-augustus-gene-1.15, g14711, maker-scaffold00176-snap-gene-1.25, g619, maker-scaffold06375-augustus-gene-0.14, g19621, g28248, g3690, g39589, g55811, g71244, g28875, g57020, maker-scaffold02194-augustus-gene-0.23, g11183, maker-scaffold00676-augustus-gene-0.35, maker-scaffold06186-augustus-gene-0.14, g25448, maker-scaffold00054-augustus-gene-1.46, maker-scaffold00410-augustus-gene-1.19, g46961, augustus_masked-scaffold10735-abinit-gene-0.1, maker-scaffold00091-augustus-gene-0.41, maker-scaffold02295-snap-gene-0.24,
g14513, maker-scaffold06434-augustus-gene-0.16, maker-scaffold01495-augustus-gene-0.34, g57452, maker-scaffold00870-snap-gene-0.33, g2524, maker-scaffold30807-snap-gene-0.0, g7685, maker-scaffold00161-snap-gene-1.31, g43633, g27250, g47808, g23299, maker-scaffold01980-snap-gene-0.36, g28497, g7240, g7450, g20434, g70153, maker-scaffold10910-augustus-gene-0.4, g21245, g58697, augustus_masked-scaffold02229-abinit-gene-0.0, g57517, g18571,
g10647, g9788, g17797, maker-scaffold12846-snap-gene-0.6, g1894, g31735, maker-scaffold00267-snap-gene-1.14, g75008, g29156, g62595, snap_masked-scaffold30150-abinit-gene-0.1, augustus_masked-scaffold38288-abinit-gene-0.0, g71109, g8972, snap_masked-scaffold03083-abinit-gene-0.30, g72570, g64374, g63462, snap_masked-scaffold03862-abinit-gene-0.9, snap_masked-scaffold31471-abinit-gene-0.1, g12288, maker-scaffold00311-snap-gene-0.32, g23368, augustus_masked-scaffold10363-abinit-gene-0.0, augustus_masked-scaffold05012-abinit-gene-0.0,
g78189, g55826, g39742, maker-scaffold09100-snap-gene-0.11, augustus_masked-scaffold05495-abinit-gene-0.0, g11908, g23694, maker-scaffold02609-augustus-gene-0.21, g5662, maker-scaffold00917-snap-gene-0.42, g34787, maker-scaffold04459-snap-gene-0.29, maker-scaffold11897-augustus-gene-0.7, g146, g69125, maker-scaffold00818-augustus-gene-0.55, augustus_masked-scaffold06912-abinit-gene-0.2, snap_masked-scaffold02846-abinit-gene-0.17, g77097, g35497, maker-scaffold00206-augustus-gene-0.48
